Yersinia sp. KBS0713

Carbohydrate-active enzymes of this genome, by CAZy family (locus or protein name [GenBank protein]).
Taxonomy ID: 1179669
Lineage: cellular organisms; Bacteria; Pseudomonadati; Pseudomonadota; Gammaproteobacteria; Enterobacterales; Yersiniaceae; Yersinia; unclassified Yersinia (in: enterobacteria)
Glycoside Hydrolases (GH) in 39 proteins; GlycosylTransferases (GT) in 39 proteins; Polysaccharide Lyases (PL) in 6 proteins; Carbohydrate Esterases (CE) in 3 proteins; Carbohydrate-Binding Modules (CBM) in 9 proteins

GH1 (5): FFE93_006595 [QDW32749.1]; FFE93_008865 [QDW33166.1]; FFE93_005280 [QDW32517.1]; FFE93_014135 [QDW34089.1]; FFE93_009950 [QDW33361.1]
GH2 (1): FFE93_013100 [QDW33906.1]
GH3 (1): FFE93_008700 (NagZ) [QDW33136.1]
GH4 (1): FFE93_000895 [QDW31758.1]
GH8 (1): FFE93_019350 [QDW34998.1]
GH13 (3): FFE93_002285 (TreC) [QDW32000.1]; FFE93_012675 (AmyA) [QDW33831.1]; FFE93_000080 [QDW31604.1]
GH20 (1): FFE93_014880 [QDW34219.1]
GH23 (5): FFE93_011220 [QDW33575.1]; FFE93_012405 [QDW33785.1]; FFE93_005555 (MltF) [QDW32569.1]; FFE93_003890 (MltC) [QDW32269.1]; FFE93_018040 (SltY) [QDW34768.1]
GH23+CBM50+CBM50 (1): FFE93_005065 (MltD) [QDW32477.1]
GH24 (4): FFE93_012505 [QDW33802.1]; FFE93_011685 [QDW35515.1]; FFE93_012210 [QDW33750.1]; FFE93_007240 [QDW32871.1]
GH28 (1): FFE93_020220 [QDW35145.1]
GH31 (1): FFE93_004495 [QDW32376.1]
GH32 (1): FFE93_018240 [QDW34804.1]
GH73 (2): FFE93_012920 (FlgJ) [QDW33873.1]; FFE93_002770 (FlgJ) [QDW32085.1]
GH77 (1): FFE93_000690 (MalQ) [QDW31720.1]
GH102 (1): FFE93_004765 (MltA) [QDW32424.1]
GH103 (1): FFE93_006530 (MltB) [QDW32737.1]
GH104 (1): FFE93_011550 [QDW33632.1]
GH186 (1): FFE93_008455 [QDW33090.1]
GHnc (1): FFE93_008625 (MltG) [QDW33122.1]
GT2 (9): FFE93_008460 (MdoH) [QDW33091.1]; FFE93_020775 [QDW35239.1]; FFE93_009500 (ArnC) [QDW33279.1]; FFE93_000980 [QDW31772.1]; FFE93_004455 [QDW32368.1]; FFE93_008945 [QDW33181.1]; FFE93_008315 [QDW33067.1]; FFE93_019330 (BcsA) [QDW34996.1]; FFE93_015560 [QDW34338.1]
GT4 (5): FFE93_013670 [QDW34006.1]; FFE93_013690 [QDW34009.1]; FFE93_015545 [QDW34335.1]; FFE93_018280 [QDW35615.1]; FFE93_013675 [QDW34007.1]
GT5 (1): FFE93_000640 (GlgA) [QDW31710.1]
GT9 (3): FFE93_020765 (RfaC) [QDW35237.1]; FFE93_020760 (RfaF) [QDW35236.1]; FFE93_018335 (RfaQ) [QDW34821.1]
GT19 (1): FFE93_004930 (LpxB) [QDW32457.1]
GT26 (1): FFE93_020140 (RffM) [QDW35130.1]
GT28 (1): FFE93_017660 (MurG) [QDW34700.1]
GT30 (1): FFE93_020770 [QDW35238.1]
GT32 (1): FFE93_006300 (fragment) [QDW32702.1]
GT35 (2): FFE93_000685 (MalP) [QDW31719.1]; FFE93_000645 [QDW31711.1]
GT41 (1): FFE93_016500 [QDW34512.1]
GT51 (4): FFE93_005725 (PbpC) [QDW32601.1]; FFE93_002500 (MtgA) [QDW32040.1]; FFE93_017350 (MrcB) [QDW34649.1]; FFE93_000785 (MrcA) [QDW31739.1]
GT56 (1): FFE93_020150 [QDW35132.1]
GT83 (1): FFE93_009515 (ArnT) [QDW33282.1]
GT107+GT107 (1): FFE93_004465 [QDW32370.1]
GT119 (2): FFE93_017665 (FtsW) [QDW34701.1]; FFE93_015060 (MrdB) [QDW34247.1]
GT120 (1): FFE93_020145 (WzyE) [QDW35131.1]
GT121 (1): FFE93_018330 [QDW34820.1]
GT136 (1): FFE93_015980 [QDW34416.1]
GTnc (1): FFE93_018265 [QDW34808.1]
PL2 (2): FFE93_020825 [QDW35247.1]; FFE93_011275 [QDW35507.1]
PL17 (1): FFE93_018730 [QDW34888.1]
PL22 (1): FFE93_011325 [QDW33593.1]
PL38 (2): FFE93_018725 [QDW35623.1]; FFE93_018700 [QDW34883.1]
CE4+GH153 (1): FFE93_008940 (PgaB) [QDW33180.1]
CE9 (1): FFE93_014910 (NagA) [QDW34225.1]
CE11 (1): FFE93_017630 (LpxC) [QDW34694.1]
CBM34+GH13 (1): FFE93_016300 (MalZ) [QDW34476.1]
CBM48+GH13 (3): FFE93_000630 (GlgX) [QDW31708.1]; FFE93_018175 [QDW34794.1]; FFE93_000625 (GlgB) [QDW31707.1]
CBM50 (3): FFE93_009080 [QDW33204.1]; FFE93_009350 (MepM) [QDW33253.1]; FFE93_017120 (NlpD) [QDW34608.1]
CBM50+CBM50 (1): FFE93_019125 (AmiB) [QDW35627.1]